Organism: Callithrix jacchus. Proteins placed by automatic annotation (unreviewed entries).

Sub-pathway: L-glutamate from L-proline
Step 2 of 2: L-glutamate gamma-semialdehyde dehydrogenase (EC 1.2.1.88). Genes: ALDH4A1 (F6ZZR3)
  L-glutamate 5-semialdehyde + NAD(+) + H2O = L-glutamate + NADH + 2 H(+) [RHEA:30235]

Not placed at a step:
Other members. Genes: ALDH4A1 (U3D9Q0)

Pathway: L-proline degradation into L-glutamate (amino-acid degradation) in Callithrix jacchus.
